Protein modification > lipidation > glycophosphatidylinositol (GPI) anchor addition > GPI transamidase complex > component GAA1
Durio zibethinus, MapMan bin assignment (PLAZA 5.0)

Identifier: 18.3.4.2.5
Parent bin: Protein modification > lipidation > glycophosphatidylinositol (GPI) anchor addition > GPI transamidase complex

Genes assigned to this bin (1):
- Duzib147G1248
